Phenylalanine metabolism - Ciona intestinalis (yellow sea squirt)
KEGG pathway cin00360
Organism: Ciona intestinalis (yellow sea squirt) (Eukaryotes > Animals > other Chordates > Tunicates)
Genes are placed on KEGG's reference pathway by orthology. The organism may not use every step.
Class: Metabolism > Amino acid metabolism

## Reactions
Phenylpyruvate <=> L-Phenylalanine. L-Phenylalanine + 2-Oxoglutarate <=> Phenylpyruvate + L-Glutamate (R00694, EC 2.6.1.1, 2.6.1.5). Catalysed by tyrosine aminotransferase: 100183684; aspartate aminotransferase, cytoplasmic: 100184965; aspartate aminotransferase, mitochondrial: 100179315.
Phenylpyruvate => 2-Hydroxyphenylacetate. Phenylpyruvate + Oxygen <=> 2-Hydroxyphenylacetate + CO2 (R01372, EC 1.13.11.27). Catalysed by 4-hydroxyphenylpyruvate dioxygenase: 100183494, 100185199.
Phenylpyruvate <=> 2-Hydroxy-3-phenylpropenoate (R01378, EC 5.3.2.1). Catalysed by phenylpyruvate tautomerase: 100175627, 100183461.
L-Phenylalanine => Phenethylamine. L-Phenylalanine <=> Phenethylamine + CO2 (R00699, EC 4.1.1.28). Catalysed by aromatic-L-amino-acid/L-tryptophan decarboxylase: hdcl (100101815), 100182530.
Phenethylamine <=> Phenylacetaldehyde. Phenethylamine + Oxygen + H2O <=> Phenylacetaldehyde + Ammonia + Hydrogen peroxide (R02613, EC 1.4.3.4). Catalysed by monoamine oxidase: 100178944.
L-Phenylalanine => L-Tyrosine. Tetrahydrobiopterin + L-Phenylalanine + Oxygen <=> Dihydrobiopterin + L-Tyrosine + H2O (R01795, EC 1.14.16.1). Catalysed by phenylalanine-4-hydroxylase: 100181935.
